DTTP biosynthesis in Anopheles darlingi

Class: Pyrimidine metabolism. Proteins placed by automatic annotation (unreviewed entries).

Member: thymidylate synthase (EC 2.1.1.45). Genes: ADAC004403 (W5JIC5)
  dUMP + (6R)-5,10-methylene-5,6,7,8-tetrahydrofolate = 7,8-dihydrofolate + dTMP [RHEA:12104]
